Dimethylallyl diphosphate biosynthesis in Wenxinia marina DSM 24838

Class: Isoprenoid biosynthesis. Proteins placed by automatic annotation (unreviewed entries).

Sub-pathway: dimethylallyl diphosphate from (2E)-4-hydroxy-3-methylbutenyl diphosphate
Step 1 of 1: 4-hydroxy-3-methylbut-2-enyl diphosphate reductase (EC 1.17.7.4). Genes: ispH (Wenmar_02241, A0A0D0PCQ4)
  dimethylallyl diphosphate + 2 oxidized [2Fe-2S]-[ferredoxin] + H2O = (2E)-4-hydroxy-3-methylbut-2-enyl diphosphate + 2 reduced [2Fe-2S]-[ferredoxin] + 2 H(+) [RHEA:24825]
  isopentenyl diphosphate + 2 oxidized [2Fe-2S]-[ferredoxin] + H2O = (2E)-4-hydroxy-3-methylbut-2-enyl diphosphate + 2 reduced [2Fe-2S]-[ferredoxin] + 2 H(+) [RHEA:24488]

Sub-pathway: dimethylallyl diphosphate from isopentenyl diphosphate
Step 1 of 1: isopentenyl-diphosphate Delta-isomerase (EC 5.3.3.2). Genes: idi (Wenmar_00658, A0A0D0QIB2)
  isopentenyl diphosphate = dimethylallyl diphosphate [RHEA:23284]
